# Integrated stress response (ISR) signaling pathway - Campylobacter curvus
KEGG pathway ccv04156
Organism: Campylobacter curvus (Prokaryotes > Bacteria > Campylobacterota > Campylobacter)
Derived from the reference map by orthology, which does not show that the pathway is active here.
Class: Cellular Processes > Cell growth and death

Genes:
- htpG (CCV52592_1997): chaperone protein HtpG [K04079]
- CCV52592_2151: tRNA-Met [K14230]
- CCV52592_2163: tRNA-Met [K14230]
- CCV52592_2248: tRNA-Met [K14230]
- dnaK (CCV52592_0148): DnaK system heat shock chaperone [K04043]
- groEL (CCV52592_0308): 60 kD chaperonin (cpn60) [K04077; EC 5.6.1.7]
